Pathway: Polyketide sugar unit biosynthesis - Streptomyces cyaneofuscatus
KEGG pathway scye00523
Organism: Streptomyces cyaneofuscatus (Prokaryotes > Bacteria > Actinomycetota > Streptomyces)
Projected from a reference pathway through KEGG orthologs, so not all of it need apply to this organism.
Class: Metabolism > Metabolism of terpenoids and polyketides

## dTDP-D-desosamine biosynthesis (module M00797, complete in this genome)
1. dTDP-4-oxo-6-deoxy-D-glucose => dTDP-4-amino-4,6-dideoxy-D-glucose. dTDP-4-amino-4,6-dideoxy-D-glucose + 2-Oxoglutarate <=> dTDP-4-oxo-6-deoxy-D-glucose + L-Glutamate (R02773, EC 2.6.1.33). Catalysed by dTDP-4-amino-4,6-dideoxy-D-glucose transaminase: R2B67_24620.
2. dTDP-4-amino-4,6-dideoxy-D-glucose => dTDP-3-oxo-4,6-dideoxy-D-glucose. dTDP-4-amino-4,6-dideoxy-D-glucose + S-Adenosyl-L-methionine + Reduced acceptor <=> dTDP-3-oxo-4,6-dideoxy-D-glucose + Ammonia + L-Methionine + 5'-Deoxyadenosine + Acceptor (R08583, EC 4.3.1.30). Catalysed by dTDP-4-amino-4,6-dideoxy-D-glucose ammonia-lyase: desII (R2B67_24625).
3. dTDP-3-oxo-4,6-dideoxy-D-glucose => dTDP-3-amino-3,4,6-trideoxy-D-glucose. dTDP-3-oxo-4,6-dideoxy-D-glucose + L-Glutamate <=> dTDP-3-amino-3,4,6-trideoxy-D-glucose + 2-Oxoglutarate (R06426, EC 2.6.1.106). Catalysed by dTDP-3-amino-2,3,6-trideoxy-4-keto-D-glucose/dTDP-3-amino-3,4,6-trideoxy-alpha-D-glucose/dTDP-2,6-dideoxy-D-kanosamine transaminase: R2B67_24630.
4. dTDP-3-amino-3,4,6-trideoxy-D-glucose => dTDP-D-desosamine. dTDP-3-amino-3,4,6-trideoxy-D-glucose + 2 S-Adenosyl-L-methionine <=> dTDP-D-desosamine + 2 S-Adenosyl-L-homocysteine (R06427, EC 2.1.1.234). Catalysed by dTDP-3-amino-3,4,6-trideoxy-alpha-D-glucopyranose N,N-dimethyltransferase: R2B67_24635.

## dTDP-L-mycarose biosynthesis (module M00798, partly present)
1. dTDP-4-oxo-6-deoxy-D-glucose => dTDP-3,4-dioxo-2,6-dideoxy-D-glucose. dTDP-4-oxo-6-deoxy-D-glucose <=> dTDP-3,4-dioxo-2,6-dideoxy-D-glucose + H2O (R05518, EC 4.2.1.159). Catalysed by dTDP-4-dehydro-6-deoxy-alpha-D-glucopyranose 2,3-dehydratase: R2B67_24830.
2. dTDP-3,4-dioxo-2,6-dideoxy-D-glucose => dTDP-4-oxo-2,6-dideoxy-D-allose. Reaction R11051. No gene is listed for this step.
3. dTDP-4-oxo-2,6-dideoxy-D-allose => dTDP-3-methyl-4-oxo-2,6-dideoxy-D-glucose. Reaction R08933. No gene is listed for this step.
4. dTDP-3-methyl-4-oxo-2,6-dideoxy-D-glucose <=> dTDP-3-methyl-4-oxo-2,6-dideoxy-L-allose (R08934, EC 5.1.3.-). Catalysed by NDP-hexose 5-epimerase: R2B67_24805; 5-epimerase: R2B67_24665, rfbC (R2B67_24675).
5. dTDP-3-methyl-4-oxo-2,6-dideoxy-L-allose => dTDP-L-mycarose. dTDP-3-methyl-4-oxo-2,6-dideoxy-L-allose + NADPH + H+ <=> dTDP-L-mycarose + NADP+ (R06436, EC 1.1.1.-). Catalysed by dTDP-4-keto-6-deoxy-L-hexose 4-reductase: R2B67_24705.

## dTDP-D-forosamine biosynthesis (module M00802, partly present)
1. dTDP-4-oxo-6-deoxy-D-glucose => dTDP-3,4-dioxo-2,6-dideoxy-D-glucose. Reaction R05518 (R2B67_24830), as in step 1 of module M00798.
2. dTDP-3,4-dioxo-2,6-dideoxy-D-glucose => dTDP-4-oxo-2,6-dideoxy-D-glucose. dTDP-3,4-dioxo-2,6-dideoxy-D-glucose + NADPH + H+ <=> dTDP-4-oxo-2,6-dideoxy-D-glucose + NADP+ (R05526, EC 1.1.1.384). Catalysed by dTDP-3,4-didehydro-2,6-dideoxy-alpha-D-glucose 3-reductase: R2B67_24615.
3. dTDP-4-oxo-2,6-dideoxy-D-glucose => dTDP-4-oxo-2,3,6-trideoxy-D-glucose. dTDP-4-oxo-2,6-dideoxy-D-glucose + Reduced ferredoxin + H+ <=> dTDP-4-oxo-2,3,6-trideoxy-D-glucose + H2O + Oxidized ferredoxin (R08930, EC 4.2.1.164). Catalysed by dTDP-4-dehydro-2,6-dideoxy-D-glucose 3-dehydratase: rfbH (R2B67_24825).
4. dTDP-4-oxo-2,3,6-trideoxy-D-glucose => dTDP-4-amino-2,3,4,6-tetradeoxy-D-glucose. Reaction R08931. No gene is listed for this step.
5. dTDP-4-amino-2,3,4,6-tetradeoxy-D-glucose => dTDP-D-forosamine. Reaction R08932. No gene is listed for this step.

## dTDP-L-megosamine biosynthesis (module M00800, partly present)
1. dTDP-4-oxo-6-deoxy-D-glucose => dTDP-3,4-dioxo-2,6-dideoxy-D-glucose. Reaction R05518 (R2B67_24830), as in step 1 of module M00798.
2. dTDP-3,4-dioxo-2,6-dideoxy-D-glucose => dTDP-3-amino-2,3,6-trideoxy-4-keto-D-glucose. dTDP-3,4-dioxo-2,6-dideoxy-D-glucose + L-Glutamate <=> dTDP-3-amino-2,3,6-trideoxy-4-keto-D-glucose + 2-Oxoglutarate (R06631, EC 2.6.1.-). Catalysed by dTDP-3-amino-2,3,6-trideoxy-4-keto-D-glucose/dTDP-3-amino-3,4,6-trideoxy-alpha-D-glucose/dTDP-2,6-dideoxy-D-kanosamine transaminase: R2B67_24630.
3. dTDP-3-amino-2,3,6-trideoxy-4-keto-D-glucose => dTDP-3-N,N-dimethylamino-2,3,6-trideoxy-4-keto-D-glucose. Reaction R11045. No gene is listed for this step.
4. dTDP-3-N,N-dimethylamino-2,3,6-trideoxy-4-keto-D-glucose <=> dTDP-3-N,N-dimethylamino-4-oxo-2,3,6-trideoxy-L-allose (R11046, EC 5.1.3.-). Catalysed by 5-epimerase: R2B67_24665, rfbC.
5. dTDP-3-N,N-dimethylamino-4-oxo-2,3,6-trideoxy-L-allose => dTDP-L-megosamine. Reaction R11047. No gene is listed for this step.

## dTDP-L-Rha biosynthesis, Glc-1P => dTDP-L-Rha (module M00793, partly present)
1. D-Glucose 1-phosphate => dTDP-glucose. dTTP + D-Glucose 1-phosphate <=> Diphosphate + dTDP-glucose (R02328, EC 2.7.7.24). Catalysed by glucose-1-phosphate thymidylyltransferase: R2B67_24810.
2. dTDP-glucose => dTDP-4-oxo-6-deoxy-D-glucose. dTDP-glucose <=> dTDP-4-oxo-6-deoxy-D-glucose + H2O (R06513, EC 4.2.1.46). Catalysed by dTDP-glucose 4,6-dehydratase: rfbB (R2B67_24815).
3. dTDP-4-oxo-6-deoxy-D-glucose => dTDP-4-dehydro-beta-L-rhamnose. Reaction R06514. No gene is listed for this step.
4. dTDP-4-dehydro-beta-L-rhamnose => dTDP-L-rhamnose. Reaction R02777. No gene is listed for this step.

## Further reactions
* dTDP-4-oxo-2,6-dideoxy-D-allose <=> dTDP-4-oxo-2,6-dideoxy-L-mannose (R06433, EC 5.1.3.-). Catalysed by 5-epimerase: R2B67_24665, rfbC.
* dTDP-3-oxo-2,6-dideoxy-D-glucose <=> dTDP-2,6-dideoxy-D-kanosamine (R08928). Catalysed by dTDP-3-amino-2,3,6-trideoxy-4-keto-D-glucose/dTDP-3-amino-3,4,6-trideoxy-alpha-D-glucose/dTDP-2,6-dideoxy-D-kanosamine transaminase: R2B67_24630.
* dTDP-6-deoxy-beta-L-talose <=> dTDP-L-rhamnose (R10279, EC 5.1.3.25). Catalysed by dTDP-L-rhamnose 4-epimerase: R2B67_18700.

## Modules complete in this genome
* dTDP-D-desosamine biosynthesis (M00797)
